Flagellar assembly - Lachnoanaerobaculum umeaense
KEGG pathway lua02040
Organism: Lachnoanaerobaculum umeaense (Prokaryotes > Bacteria > Clostridia > Lachnoanaerobaculum)
Derived from the reference map by orthology, which does not show that the pathway is active here.
Class: Cellular Processes > Cell motility

Genes:
- rpoD (D4A81_03280): RNA polymerase sigma factor RpoD [K03086]
- rpoD (D4A81_05550): RNA polymerase sigma factor RpoD [K03086]
- rpoN (D4A81_12755): RNA polymerase sigma-54 factor [K03092]
